A KEGG organism pathway
Organism: Meiothermus ruber DSM 1279 (Prokaryotes > Bacteria > Deinococcota > Meiothermus)
Projected from a reference pathway through KEGG orthologs, so not all of it need apply to this organism.

[Reaction sequence 1 (genes listed for only part of it)]
Step 1: L-Glutamate => 4-Aminobutanoate. Reaction R00261. No gene is listed for this step.
Step 2: 4-Aminobutanoate <=> Succinate semialdehyde. 4-Aminobutanoate + 2-Oxoglutarate <=> Succinate semialdehyde + L-Glutamate (R01648, EC 2.6.1.19). Catalysed by 4-aminobutyrate aminotransferase / (S)-3-amino-2-methylpropionate transaminase / 5-aminovalerate transaminase: Mrub_2913, Mrub_2924. Alternatively: 4-Aminobutanoate + Pyruvate <=> Succinate semialdehyde + L-Alanine (R10178, EC 2.6.1.96). Catalysed by 4-aminobutyrate---pyruvate transaminase: Mrub_2631.
Step 3: Succinate semialdehyde => Succinate. Succinate semialdehyde + NAD+ + H2O <=> Succinate + NADH + H+ (R00713, EC 1.2.1.16). Catalysed by succinate-semialdehyde dehydrogenase / glutarate-semialdehyde dehydrogenase: Mrub_0145, Mrub_1111. Alternatively: Succinate semialdehyde + NADP+ + H2O <=> Succinate + NADPH + H+ (R00714, EC 1.2.1.16, 1.2.1.79). Catalysed by succinate-semialdehyde dehydrogenase / glutarate-semialdehyde dehydrogenase: Mrub_0145, Mrub_1111.

[Further reactions]
* L-Glutamate <=> Ammonia + 2-Oxoglutarate. L-Glutamate + NAD+ + H2O <=> 2-Oxoglutarate + Ammonia + NADH + H+ (R00243, EC 1.4.1.3). Catalysed by glutamate dehydrogenase (NAD(P)+): Mrub_0389, Mrub_0390.
* L-Glutamate <=> Ammonia + 2-Oxoglutarate. L-Glutamate + NADP+ + H2O <=> 2-Oxoglutarate + Ammonia + NADPH + H+ (R00248, EC 1.4.1.13, 1.4.1.3). Catalysed by glutamate dehydrogenase (NAD(P)+): Mrub_0389, Mrub_0390; glutamate synthase (NADPH) large chain: Mrub_1802.
* L-Glutamine + 2-Oxoglutarate => L-Glutamate. 2 L-Glutamate + NADP+ <=> L-Glutamine + 2-Oxoglutarate + NADPH + H+ (R00114, EC 1.4.1.13). Catalysed by glutamate synthase (NADPH) large chain: Mrub_1802.
* L-Glutamate => L-Glutamine. ATP + L-Glutamate + Ammonia <=> ADP + Orthophosphate + L-Glutamine (R00253, EC 6.3.1.2). Catalysed by glutamine synthetase: Mrub_0773, Mrub_2648, Mrub_2842.
* L-Glutamine => Ammonia + L-Glutamate. L-Glutamine + H2O <=> L-Glutamate + Ammonia (R00256, EC 3.5.1.2, 6.3.5.5). Catalysed by carbamoyl-phosphate synthase large subunit: Mrub_0916; carbamoyl-phosphate synthase small subunit: Mrub_2703; phosphoribosylformylglycinamidine synthase subunit PurQ / glutaminase: Mrub_2296.
* L-Glutamine => Carbamoyl phosphate. 2 ATP + L-Glutamine + HCO3- + H2O <=> 2 ADP + Orthophosphate + L-Glutamate + Carbamoyl phosphate (R00575, EC 6.3.5.5). Catalysed by carbamoyl-phosphate synthase large subunit: Mrub_0916; carbamoyl-phosphate synthase small subunit: Mrub_2703.
* 2-Oxoglutaramate => 2-Oxoglutarate. 2-Oxoglutaramate + H2O <=> 2-Oxoglutarate + Ammonia (R00269, EC 3.5.1.3). Catalysed by omega-amidase: Mrub_0973.
* L-Glutamine => D-Glucosamine 6-phosphate. L-Glutamine + D-Fructose 6-phosphate <=> L-Glutamate + D-Glucosamine 6-phosphate (R00768, EC 2.6.1.16). Catalysed by glutamine---fructose-6-phosphate transaminase (isomerizing): Mrub_2991, Mrub_0422.
* L-Glutamine => 5-Phosphoribosylamine. 5-Phosphoribosylamine + Diphosphate + L-Glutamate <=> L-Glutamine + 5-Phospho-alpha-D-ribose 1-diphosphate + H2O (R01072, EC 2.4.2.14). Catalysed by amidophosphoribosyltransferase: Mrub_2299.
* (S)-1-Pyrroline-5-carboxylate <=> L-Glutamate. (S)-1-Pyrroline-5-carboxylate + NAD+ + 2 H2O <=> L-Glutamate + NADH + H+ (R00707, EC 1.2.1.88). Catalysed by 1-pyrroline-5-carboxylate dehydrogenase: Mrub_2639.
* (S)-1-Pyrroline-5-carboxylate <=> L-Glutamate. (S)-1-Pyrroline-5-carboxylate + NADP+ + 2 H2O <=> L-Glutamate + NADPH + H+ (R00708, EC 1.2.1.88). Catalysed by 1-pyrroline-5-carboxylate dehydrogenase: Mrub_2639.
* Pyruvate => L-Alanine. L-Alanine + NAD+ + H2O <=> Pyruvate + Ammonia + NADH + H+ (R00396, EC 1.4.1.1). Catalysed by alanine dehydrogenase: Mrub_2747.
* L-Alanine => Pyruvate. L-Alanine + Glyoxylate <=> Pyruvate + Glycine (R00369, EC 2.6.1.44). Catalysed by alanine-glyoxylate transaminase / serine-glyoxylate transaminase / serine-pyruvate transaminase: Mrub_0738.
* 2-Oxosuccinamate => Oxaloacetate. 2-Oxosuccinamate + H2O <=> Oxaloacetate + Ammonia (R00348, EC 3.5.1.3). Catalysed by omega-amidase: Mrub_0973.
* L-Aspartate <=> Oxaloacetate. L-Aspartate + 2-Oxoglutarate <=> Oxaloacetate + L-Glutamate (R00355, EC 2.6.1.1). Catalysed by aspartate aminotransferase: Mrub_2408.
* L-Aspartate <=> L-Asparagine. ATP + L-Aspartate + L-Glutamine + H2O <=> AMP + Diphosphate + L-Asparagine + L-Glutamate (R00578, EC 6.3.5.4). Catalysed by asparagine synthase (glutamine-hydrolysing): Mrub_0353, Mrub_0355.
* L-Aspartate => N6-(1,2-Dicarboxyethyl)-AMP. GTP + IMP + L-Aspartate <=> GDP + Orthophosphate + N6-(1,2-Dicarboxyethyl)-AMP (R01135, EC 6.3.4.4). Catalysed by adenylosuccinate synthase: Mrub_0326.
* N6-(1,2-Dicarboxyethyl)-AMP => Fumarate. N6-(1,2-Dicarboxyethyl)-AMP <=> Fumarate + AMP (R01083, EC 4.3.2.2). Catalysed by adenylosuccinate lyase: Mrub_2293.
* L-Aspartate => N-Carbamoyl-L-aspartate. Carbamoyl phosphate + L-Aspartate <=> Orthophosphate + N-Carbamoyl-L-aspartate (R01397, EC 2.1.3.2). Catalysed by aspartate carbamoyltransferase catalytic subunit: Mrub_0756.
* L-Aspartate => N-(L-Arginino)succinate. ATP + L-Citrulline + L-Aspartate <=> AMP + Diphosphate + N-(L-Arginino)succinate (R01954, EC 6.3.4.5). Catalysed by argininosuccinate synthase: Mrub_2698.
* N-(L-Arginino)succinate => Fumarate. N-(L-Arginino)succinate <=> Fumarate + L-Arginine (R01086, EC 4.3.2.1). Catalysed by argininosuccinate lyase: Mrub_2737, Mrub_2700.

The pathway described above: Alanine, aspartate and glutamate metabolism - Meiothermus ruber DSM 1279
KEGG pathway mrb00250
Class: Metabolism > Amino acid metabolism
